Organism: Solanum lycopersicum
Source: MapMan bin assignment (PLAZA 5.0)

Component MCM2 (1):
- LOC101260396 (DNA replication licensing factor MCM2)

Component MCM3 (1):
- LOC101268250 (DNA replication licensing factor MCM3 homolog 2)

Component MCM4 (1):
LOC101264867

Component MCM5 (1):
- LOC101256302 (DNA replication licensing factor MCM5)

Component MCM6 (1):
LOC101244828

Component MCM7 (1):
- LOC101243636 (DNA replication licensing factor MCM7-like protein)

Associated component ETG1 (1):
- Solyc06g050200.2

Associated component BICE1 (1):
Solyc01g107630.4

MapMan bin: Cell cycle organisation > DNA replication > preinitiation > MCM replicative DNA helicase complex
Identifier: 13.2.1.2
Parent bin: Cell cycle organisation > DNA replication > preinitiation
Child terms with annotated genes: Cell cycle organisation > DNA replication > preinitiation > MCM replicative DNA helicase complex > component MCM2 (1); Cell cycle organisation > DNA replication > preinitiation > MCM replicative DNA helicase complex > component MCM3 (1); Cell cycle organisation > DNA replication > preinitiation > MCM replicative DNA helicase complex > component MCM4 (1); Cell cycle organisation > DNA replication > preinitiation > MCM replicative DNA helicase complex > component MCM5 (1); Cell cycle organisation > DNA replication > preinitiation > MCM replicative DNA helicase complex > component MCM6 (1); Cell cycle organisation > DNA replication > preinitiation > MCM replicative DNA helicase complex > component MCM7 (1); Cell cycle organisation > DNA replication > preinitiation > MCM replicative DNA helicase complex > associated component ETG1 (1); Cell cycle organisation > DNA replication > preinitiation > MCM replicative DNA helicase complex > associated component BICE1 (1)
